Lipid metabolism > lipid trafficking > endoplasmic reticulum-plastid lipid transfer
Lolium perenne, MapMan bin assignment (PLAZA 5.0)

Identifier: 5.8.2
Parent bin: Lipid metabolism > lipid trafficking
Child terms with annotated genes: Lipid metabolism > lipid trafficking > endoplasmic reticulum-plastid lipid transfer > phospholipid transverse translocation (20); Lipid metabolism > lipid trafficking > endoplasmic reticulum-plastid lipid transfer > TGD lipid importer complex (3); Lipid metabolism > lipid trafficking > endoplasmic reticulum-plastid lipid transfer > lipid trafficking cofactor (TGD4) (1); Lipid metabolism > lipid trafficking > endoplasmic reticulum-plastid lipid transfer > lipid trafficking cofactor (TGD5) (1); Lipid metabolism > lipid trafficking > endoplasmic reticulum-plastid lipid transfer > long-chain acyl-CoA synthetase (LACS9) (3)

Lipid metabolism > lipid trafficking > endoplasmic reticulum-plastid lipid transfer > phospholipid transverse translocation (20):
- V3.Lp_chr1_0G142
- V3.Lp_chr1_0G15892
- V3.Lp_chr1_0G7074
- V3.Lp_chr2_0G14296
- V3.Lp_chr2_0G436
- V3.Lp_chr2_0G6742
- V3.Lp_chr3_0G10666
- V3.Lp_chr4_0G13746
- V3.Lp_chr4_0G21030
- V3.Lp_chr4_0G21346
- V3.Lp_chr4_0G21348
- V3.Lp_chr4_0G27734
- V3.Lp_chr4_0G27774
- V3.Lp_chr4_0G27778
- V3.Lp_chr5_0G18606
- V3.Lp_chr6_0G1084
- V3.Lp_chr6_0G5056
- V3.Lp_chr7_0.1G3300
- V3.Lp_chr7_0.1G6084
- V3.Lp_chr7_0.1G9350

Lipid metabolism > lipid trafficking > endoplasmic reticulum-plastid lipid transfer > TGD lipid importer complex (3):
- V3.Lp_chr2_0G18908
- V3.Lp_chr6_0G11100
- V3.Lp_chr7_0.1G4686

Lipid metabolism > lipid trafficking > endoplasmic reticulum-plastid lipid transfer > lipid trafficking cofactor (TGD4) (1):
- V3.Lp_chr3_0G9746

Lipid metabolism > lipid trafficking > endoplasmic reticulum-plastid lipid transfer > lipid trafficking cofactor (TGD5) (1):
- V3.Lp_chr5_0G5354

Lipid metabolism > lipid trafficking > endoplasmic reticulum-plastid lipid transfer > long-chain acyl-CoA synthetase (LACS9) (3):
- V3.Lp_chr4_0G12034
- V3.Lp_chr5_0G10348
- V3.Lp_chr5_0G7084
